# RNA processing > organelle machinery > RNA modification > C-to-U RNA editing > PPR-type RNA editing factor activities > RNA editing factor (MEF10)

Organism: Vanilla planifolia
Source: MapMan bin assignment (PLAZA 5.0)

Genes assigned to this bin (1):
- HPP92_019743

Identifier: 16.11.3.3.4.8
Parent bin: RNA processing > organelle machinery > RNA modification > C-to-U RNA editing > PPR-type RNA editing factor activities
